Vesicle trafficking > ER export trafficking > Coat protein II (COPII) coatomer machinery > coat protein complex > Sec23/24 cargo adaptor subcomplex
Sorghum bicolor, MapMan bin assignment (PLAZA 5.0)

Identifier: 22.1.1.1.3
Parent bin: Vesicle trafficking > ER export trafficking > Coat protein II (COPII) coatomer machinery > coat protein complex
Child terms with annotated genes: Vesicle trafficking > ER export trafficking > Coat protein II (COPII) coatomer machinery > coat protein complex > Sec23/24 cargo adaptor subcomplex > component Sec23 (5); Vesicle trafficking > ER export trafficking > Coat protein II (COPII) coatomer machinery > coat protein complex > Sec23/24 cargo adaptor subcomplex > component Sec24 (2)

Vesicle trafficking > ER export trafficking > Coat protein II (COPII) coatomer machinery > coat protein complex > Sec23/24 cargo adaptor subcomplex > component Sec23 (5):
- LOC8085960 (protein transport protein sec23-1)
- LOC8063710 (protein transport protein SEC23)
- Sobic.K023800
- LOC8056897 (protein transport protein SEC23)
- LOC8155678 (protein transport protein SEC23)

Vesicle trafficking > ER export trafficking > Coat protein II (COPII) coatomer machinery > coat protein complex > Sec23/24 cargo adaptor subcomplex > component Sec24 (2):
LOC8075772, LOC8080287
